Base excision repair - Epargyreus clarus
KEGG pathway eclr03410
Organism: Epargyreus clarus (Eukaryotes > Animals > Insects > Lepidoptera)
Genes are placed on KEGG's reference pathway by orthology. The organism may not use every step.
Only part of this genome's gene assignments is listed here.
Class: Genetic Information Processing > Replication and repair

Base excision repair (BER) is the predominant DNA damage repair pathway for the processing of small base lesions, derived from oxidation and alkylation damages. BER is normally defined as DNA repair initiated by lesion-specific DNA glycosylases and completed by either of the two sub-pathways: short-patch BER where only one nucleotide is replaced and long-patch BER where 2-13 nucleotides are replaced. Each sub-pathway of BER relies on the formation of protein complexes that assemble at the site of the DNA lesion and facilitate repair in a coordinated fashion. This process of complex formation appears to provide an increase in specificity and efficiency to the BER pathway, thereby facilitating the maintenance of genome integrity by preventing the accumulation of highly toxic repair intermediates.

## Genes
  DNApol-epsilon255 (140742695): DNA polymerase epsilon subunit 1 [K02324; EC 2.7.7.7]
  DNApol-epsilon58 (140755116): DNA polymerase epsilon subunit 2 [K02325; EC 2.7.7.7]
  Chrac-14 (140745768): DNA polymerase epsilon subunit 3 [K02326; EC 2.7.7.7]
  PolD1 (140753572): DNA polymerase delta subunit 1 [K02327; EC 2.7.7.7]
  PolD2 (140755964): DNA polymerase delta subunit 2 [K02328]
  140749501: DNA polymerase beta [K02330; EC 2.7.7.7, 4.2.99.-]
  tam (140754210): DNA polymerase gamma 1 [K02332; EC 2.7.7.7]
  DNApol-gamma35 (140744373): DNA polymerase gamma 2 [K02333]
  140742265: DNA polymerase delta subunit 3 [K03504]
  PolE4 (140750756): DNA polymerase epsilon subunit 4 [K03506; EC 2.7.7.7]
  Ogg1 (140746161): N-glycosylase/DNA lyase [K03660; EC 3.2.2.-, 4.2.99.18]
  Fen1 (140756636): flap endonuclease-1 [K04799; EC 3.1.-.-]
  Pcna (140750976): proliferating cell nuclear antigen [K04802]
  PNKP (140757401): bifunctional polynucleotide phosphatase/kinase [K08073; EC 3.1.3.32, 2.7.1.78]
  DNAlig1 (140756376): DNA ligase 1 [K10747; EC 6.5.1.1, 6.5.1.6, 6.5.1.7]
  Gnf1 (140747209): replication factor C subunit 1 [K10754]
  140747288: replication factor C subunit 2/4 [K10755]
  RfC4 (140754417): replication factor C subunit 2/4 [K10755]
  RfC38 (140744845): replication factor C subunit 3/5 [K10756]
  Rrp1 (140751991): AP endonuclease 1 [K10771; EC 3.1.11.2]
  DNAlig3 (140757984): DNA ligase 3 [K10776; EC 6.5.1.1]
  Smug (140742856): single-strand selective monofunctional uracil DNA glycosylase [K10800; EC 3.2.2.-]
  140746290: methyl-CpG-binding domain protein 4 [K10801; EC 3.2.2.-]
  140751945: high mobility group protein B1 [K10802]
  XRCC1 (140757245): DNA-repair protein XRCC1 [K10803]
  gkt (140751297): tyrosyl-DNA phosphodiesterase 1 [K10862; EC 3.1.4.-]
  Aptx (140755883): aprataxin [K10863; EC 3.6.1.70, 3.6.1.71, 3.6.1.72]
  Tdg (140754692): thymine-DNA glycosylase [K20813; EC 3.2.2.29]
  Parp1 (140750907): poly [ADP-ribose] polymerase 1 [K24070; EC 2.4.2.30]
